Regulon: WRKY42 targets
Species: Arabidopsis thaliana
Database: PlantRegMap
Transcription factor gene: AT4G04450

Targets with a motif in open or footprinted chromatin (394):
CRK29, AT1G17640, AT2G04680, GPX8, AT2G41160, UPS1, PDIL1-3, AT1G74270, AT3G27416, SLAH4, AT4G25920, AT3G23171, BIA1, AT5G01970, AT5G59990, AT3G13880, AT2G28270, MKK2, AT4G14500, AT5G08450, ALAAT2, AT4G22470, BRIZ1, SDH1-2, AT1G69450,
AT5G38610, AT5G44920, AT1G61750, TUA4, AT1G29600, AT1G30780, AT5G44090, AT3G53668, AT2G33950, NAK, CNX5, AT1G44020, TLP1, IIL1, MMD1, AT5G03700, CARA, PSAD-2, AT1G67540, AT4G22980, AT5G39020, AT5G23340, AT3G47050, TOM22-V, AT1G74280,
GTR2, AT5G07770, CYCD3;3, AT2G27590, AT3G28480, AT3G51360, CHX17, PnsL2, CAF1b, AT1G19380, AXR4, WRKY19, AT1G67792, AT5G24040, GER2, LOL2, AT1G17330, AT3G63360, AT5G66270, PUM23, AT5G14460, AT3G53670, AT4G38820, AT5G50890, AT3G13950,
AT1G08210, 2A6, AT3G22845, AT3G44510, AT1G51850, PDE334, ERO1, Kin3, NPR4, NAC032, EXO70C2, AT3G50210, AT1G80450, AT5G62420, GLP5, AT3G62120, PPI2, AT1G67620, sks4, AT4G13500, AT4G23470, AT1G53633, FBW2, AT1G26650, AT5G57230,
AT3G62080, AT2G39580, TAF6B, AT5G25585, AT2G26370, AT3G10250, SIRB, AT3G60180, AT5G40860, GRP4, AT4G25030, AT4G25070, ZAT11, AT5G05400, AT2G13665, CAM3, AT1G31540, AT5G07360, AT2G42170, AT1G05700, CYP704A2, AT3G50860, AT4G24090, APR3, AT1G23840,
AT1G65500, AT3G57480, AT2G32380, PYD2, AMT1;1, AT5G27010, AT3G09430, AT1G78190, FKF1, AT5G55131, FUR1, AT4G23460, AT4G14490, FH8, BBX13, AT2G23450, AT3G17780, PHT4;6, UREG, AT4G16500, AT5G55960, AT1G53635, ACX1, GMD1, AT2G37585,
PROPEP3, AT3G58600, AT5G08460, SIG2, AT4G32360, AT1G33610, AT2G45920, AT3G04854, AT4G22530, ENGase85A, AT4G00955, AT4G20000, AT1G10490, AT4G15070, EMB3147, LHCA2, IDL1, HB32, AT1G72900, AT3G63070, AT5G40250, AT3G27420, AT5G19750, AT5G04730, MPK2,
AT1G02360, SAR3, CYP705A8, LUH, AT2G32220, AT1G54355, AT5G27020, PA200, AT5G07090, RIN4, AT1G71530, AT1G72060, SAL2, NHX4, AT5G51400, CRK10, AT1G56540, DFR, AT1G72125, SGP2, ERF53, EMB3137, AT5G55610, AT2G40113, AT4G24290,
AT1G66090, GSO1, CYP705A1, CER2, AT5G59680, AT5G14020, AHP5, AT1G70185, AT1G59970, AT1G59570, AT3G03160, AT3G48710, AT1G74780, RLP52, MIR157c, AT5G08310, AT3G62220, GER1, WAKL4, AT5G62150, AT2G39518, AT3G01740, RPS2, AT5G43960, VSR5,
ATSAC1B, AT3G55840, AT1G51805, AT5G22840, RHS19, AT2G14878, TRM5, AT3G20380, AT5G25010, AT2G45500, AT2G28940, AT4G26550, AT5G55600, AT1G72120, IPK2a, AT3G13525, AT4G12010, AT5G01670, RLM3, AT3G27845, AT5G11325, SPDS2, YSL3, AT3G03610, AT2G03810,
ERF11, AT1G50180, AT5G58720, AT5G01980, AT5G18210, AT2G41990, AT4G16162, OBE1, ENT1, AT2G21850, CK1, AT1G66780, AT5G44400, AT3G50845, AT1G06620, EXO70C1, AT2G35810, MEE39, FRU, TRX5, AT4G01860, AT3G01820, YSL8, CERK1, AT4G27740,
AT3G01920, ATSYTF, EDL3, AT3G09480, PP2-B6, CYP705A33, CYP705A6, AT1G19240, WAVH2, AT5G44910, pEARLI4, AT1G59910, HAC4, PLL3, AT3G58200, CKB3, AT1G14260, NUDX27, AT5G47740, GCS1, CBL7, AT5G25450, CRK26, LDOX, AT3G13335,
AT3G13500, AT2G17760, NiaP, AT1G71200, AT1G59740, AMY2, AT3G51450, RPL12-C, AT5G66810, SCRL21, RAE1, DABB1, AT5G13950, RPM1, AT3G19810, CAM2, AT5G25050, PUP8, MYB3R-3, NPR1, AT1G59960, PCB2, CYP705A12, HAG2, DAF1,
AT2G47210, CHI, OTP86, AT4G34150, AT5G25440, URE, AT1G76120, AVP1, ABCI12, GAUT6, RLP12, AT1G74440, UCP3, AT5G42440, AGD5, LUL3, MED6, CYP705A5, MEK1, PP2C5, AT1G12990, AT3G58610, AT3G62200, AT3G09490, AT1G29179,
AT1G10340, OASA2, AT3G11420, AT3G01730, NADP-ME4, UMAMIT37, ZIP8, SOG1, VIK, AT2G25605, AT5G11970, PLL5, CAT8, AT1G03030, AT1G65486, AT1G30550, AT1G62050, PROT2, AT3G01830, AT5G37210, AT1G31220, LCV3, LHT7, AT3G50790, AT2G46915,
AT2G47200, AT1G51645, AT1G69980, AT5G39770, AT1G76970, POLA2, ckl4, SPT42, AT5G45840, AT3G55410, CYCD2;1, AT1G70810, AT1G52200, PDE337, NHO1, WDR5b, AT3G03150, GGP1, AT1G15530
